Solute transport > carrier-mediated transport > choline transporter (CHER/CTL1)
Chenopodium quinoa, MapMan bin assignment (PLAZA 5.0)

Identifier: 24.2.25
Parent bin: Solute transport > carrier-mediated transport

Genes assigned to this bin (2):
- AUR62034265
- LOC110693259 (choline transporter protein 1-like)
